A KEGG organism pathway
Organism: Nitratireductor thuwali (Prokaryotes > Bacteria > Alphaproteobacteria > Nitratireductor)
Genes are placed on KEGG's reference pathway by orthology. The organism may not use every step.

## Reactions
* 6-Deoxy-6-sulfo-D-fructose => 6-Deoxy-6-sulfo-D-fructose 1-phosphate. ATP + 6-Deoxy-6-sulfo-D-fructose <=> ADP + 6-Deoxy-6-sulfo-D-fructose 1-phosphate (R10970, EC 2.7.1.184). Catalysed by sulfofructose kinase: yihV (NTH_04375).
* UDP-glucose => UDP-6-sulfoquinovose. UDP-glucose + Sulfite <=> UDP-6-sulfoquinovose + H2O (R05775, EC 3.13.1.1). Catalysed by UDP-sulfoquinovose synthase: fcl (NTH_00754).
* (2R)-3-Sulfolactate <=> 3-Sulfopyruvate. (2R)-3-Sulfolactate + NAD+ <=> 3-Sulfopyruvate + NADH + H+ (R07136, EC 1.1.1.37). Catalysed by malate dehydrogenase: mdh (NTH_01765).

The pathway described above: Sulfoquinovose metabolism - Nitratireductor thuwali
KEGG pathway ntu00566
